Organism: Pseudomonas corrugata. Proteins placed by automatic annotation (unreviewed entries).

Sub-pathway: protoheme from protoporphyrin-IX
Step 1 of 1: protoporphyrin ferrochelatase (EC 4.98.1.1); coproporphyrin ferrochelatase (EC 4.99.1.9). Genes: hemH (ALQ77_05048, A0A3M3EXX7)
  heme b + 2 H(+) = protoporphyrin IX + Fe(2+) [RHEA:22584]
  Fe-coproporphyrin III + 2 H(+) = coproporphyrin III + Fe(2+) [RHEA:49572]

Not placed at a step:
Other members. Genes: ALQ77_01881 (A0A3M3EXU3)

Pathway: protoheme biosynthesis (porphyrin-containing compound metabolism) in Pseudomonas corrugata.
